# LOC106332273 targets

Organism: Brassica oleracea
Source: PlantRegMap
Method: promoter motif matches that lie in conserved elements or pass the FunTFBS conservation filter

Targets with a functional binding site (FunTFBS) (57):
LOC106315470, LOC106338852, LOC106332699, LOC106342986, LOC106339226, LOC106309027, LOC106327576, LOC106344821, LOC106318062, LOC106335674, LOC106294083, TRNAG-UCC, LOC106312728, LOC106319321, LOC106319524, LOC106327796, LOC106342827, LOC106322839, LOC106308756, LOC106306743, LOC106312713, LOC106325914, LOC106306591, LOC106339986, LOC106320811,
LOC106314699, LOC106319422, LOC106302957, LOC106302919, LOC106329491, LOC106309455, LOC106322997, LOC106337564, LOC106333061, LOC106306178, LOC106323572, LOC106325244, LOC106335210, LOC106334476, LOC106302498, LOC106332148, LOC106311667, LOC106310928, LOC106295619, LOC106340231, LOC106334961, LOC106317832, LOC106322691, LOC106296217, LOC106307489,
LOC106316673, LOC106326299, LOC106341600, LOC106314600, LOC106316982, LOC106296480, LOC106309450

Targets with a motif in a conserved element (254):
LOC106292336, LOC106292341, LOC106293774, LOC106293808, LOC106294389, LOC106294837, LOC106295211, LOC106295294, LOC106295323, LOC106296824, LOC106297603, LOC106297901, LOC106297908, LOC106297924, LOC106297956, LOC106298217, LOC106298330, LOC106298406, LOC106298523, LOC106298525, LOC106298826, LOC106298839, LOC106299034, LOC106299946, LOC106300041,
LOC106300631, LOC106300810, LOC106300919, LOC106300963, LOC106301111, LOC106301116, LOC106301283, LOC106301313, LOC106301473, LOC106301599, LOC106301901, LOC106302530, LOC106303268, LOC106303851, LOC106304192, LOC106304295, LOC106304499, LOC106304582, LOC106304605, LOC106305194, LOC106305336, LOC106305480, LOC106305637, LOC106305990, LOC106306017,
LOC106306121, LOC106306191, LOC106306217, LOC106306504, LOC106307043, LOC106307129, LOC106307203, LOC106307429, LOC106307551, LOC106307789, LOC106307877, LOC106307878, LOC106308171, LOC106308374, LOC106309686, LOC106309808, LOC106309989, LOC106310028, LOC106310241, LOC106310421, LOC106310536, LOC106310667, LOC106310676, LOC106310787, LOC106310807,
LOC106311188, LOC106311550, LOC106311729, LOC106311853, LOC106311937, LOC106312018, LOC106312097, LOC106312127, LOC106312222, LOC106312244, LOC106312302, LOC106312406, LOC106312515, LOC106312596, LOC106312604, LOC106312759, LOC106313391, LOC106313392, LOC106313469, LOC106313487, LOC106313563, LOC106313821, LOC106313849, LOC106314072, LOC106314111,
LOC106314192, LOC106314205, LOC106314490, LOC106314557, LOC106314686, LOC106315366, LOC106315566, LOC106315647, LOC106315731, LOC106316387, LOC106317320, LOC106317467, LOC106317668, LOC106317812, LOC106317907, LOC106318022, LOC106318698, LOC106318771, LOC106318780, LOC106318924, LOC106318973, LOC106319053, LOC106319406, LOC106319408, LOC106319492,
LOC106319759, LOC106321027, LOC106322899, LOC106322905, LOC106322979, LOC106323055, LOC106323304, LOC106323366, LOC106323549, LOC106323659, LOC106324256, LOC106324542, LOC106324870, LOC106325285, LOC106325321, LOC106325402, LOC106325407, LOC106325435, LOC106325466, LOC106325542, LOC106325568, LOC106325872, LOC106326091, LOC106326112, LOC106326356,
LOC106326360, LOC106326388, LOC106326443, LOC106326454, LOC106326969, LOC106327127, LOC106327143, LOC106327167, LOC106327294, LOC106327302, LOC106327474, LOC106327648, LOC106328014, LOC106328641, LOC106329141, LOC106329288, LOC106329363, LOC106329468, LOC106329470, LOC106329854, LOC106329855, LOC106330623, LOC106331114, LOC106331132, LOC106331262,
LOC106331269, LOC106331307, LOC106331496, LOC106331530, LOC106331755, LOC106331780, LOC106332027, LOC106332177, LOC106332578, LOC106332796, LOC106333022, LOC106333174, LOC106333244, LOC106333662, LOC106333761, LOC106333779, LOC106333976, LOC106334083, LOC106334101, LOC106334261, LOC106334347, LOC106334493, LOC106334652, LOC106334774, LOC106334846,
LOC106334863, LOC106335389, LOC106335562, LOC106335693, LOC106335699, LOC106335742, LOC106335973, LOC106336302, LOC106336555, LOC106337016, LOC106337017, LOC106337141, LOC106337273, LOC106337428, LOC106337775, LOC106337881, LOC106338564, LOC106338995, LOC106339058, LOC106339105, LOC106339220, LOC106339264, LOC106339496, LOC106339861, LOC106340401,
LOC106340647, LOC106340769, LOC106340924, LOC106341911, LOC106341937, LOC106342121, LOC106342347, LOC106342497, LOC106342527, LOC106342852, LOC106342974, LOC106342987, LOC106343055, LOC106343097, LOC106343286, LOC106343299, LOC106343666, LOC106343709, LOC106343717, LOC106343903, LOC106343993, LOC106344279, LOC106344285, LOC106344551, LOC106344982,
nad3, TRNAA-AGC, TRNAF-GAA, TRNAP-UGG

Product: WRKY transcription factor 18
